Organism: Galdieria sulphuraria
Source: MapMan bin assignment (Mercator4 X4, Ensembl Plants 39)

Genes assigned to this bin (1):
- Gasu_17270 (50S ribosomal protein L17 (plastid))

MapMan bin: Protein biosynthesis > organelle translation machineries > plastidial ribosome > large subunit proteome > psRPL17 component
Identifier: 17.6.2.1.15
Parent bin: Protein biosynthesis > organelle translation machineries > plastidial ribosome > large subunit proteome
